A KEGG organism pathway
Organism: Python bivittatus (Burmese python) (Eukaryotes > Animals > Reptiles > Squamata)
Genes are placed on KEGG's reference pathway by orthology. The organism may not use every step.

Interactions and regulation (reference wiring, genes placed by orthology)
The complex of WASF1 + ABI2 + BRK1 + NCKAP1L/NCKAP1 + CYFIP2/CYFIP1 activates ARPC5 group (ARPC5, ARPC5L, ARPC3, ARPC1A, ARPC1B, ACTR3B, ACTR3, ACTR2, ARPC2, 103049979 [ACTR2]).
ARPC5 group activates ACTB/ACTG1.
WNT16 group (WNT16, WNT4, WNT1, WNT2B, WNT3A, WNT3, WNT5B, WNT5A, WNT6, WNT7A, WNT7B, WNT8B, WNT8A, WNT10B, WNT10A, WNT11, WNT9A, WNT9B) activates the complex of LRP6/LRP5 + FZD9 group (FZD9, FZD10, FZD2, FZD8, FZD5, FZD3, FZD1, FZD7, FZD4, FZD6).
The complex of LRP6/LRP5 + FZD9 group activates DVL3/DVL2/DVL1.
DVL3/DVL2/DVL1 inhibits the complex of GSK3B + AXIN1/AXIN2 + APC/APC2.
CDH2 group (CDH2, CDH4, CDH5, CDH7, CDH8, CDH10, CDH11, CDH12, CDH13, CDH15, CDH17, CDH20, CDH23, CDH22, CDH1, 103048280 [CDH3], 103060058 [CDH19]) dissociates from CTNND1/CTNND2 and CTNNB1.
CTNND1/CTNND2 activates VAV2/VAV1.
CTNND1/CTNND2 inhibits RHOA/103048136 [RHOA].
VAV2/VAV1 activates CDC42 and RAC1/RAC2/RAC3.
RHOA/103048136 [RHOA] activates ROCK1.
ROCK1 indirectly activates CHUK/IKBKB/IKBKG.
CHUK/IKBKB/IKBKG phosphorylates NFKBIA.
NFKBIA dissociates from the complex of NFKB1 + RELA.
CTNNB1 indirectly activates CTNNB1.
CTNNB1 dissociates from 103059606 [CTNNA].
CTNNB1 activates the complex of LEF1 group (LEF1, TCF7, TCF7L2, TCF7L1) + EP300/CREBBP.
103059606 [CTNNA] inhibits CHUK/IKBKB/IKBKG.
GSK3B inhibits CTNNB1 by phosphorylation.
The complex of PCDHAC1 + 103056622 [PCDHGC]/103064389 [PCDHGB] inhibits PTK2B and PTK2.
PTK2B inhibits RAC1/RAC2/RAC3.
PTK2B inhibits GSK3B by phosphorylation.
RAC1/RAC2/RAC3 activates WASF1.
103056622 [PCDHGC] indirectly activates AXIN1/AXIN2.
AXIN1/AXIN2 activates the complex of GSK3B + APC/APC2 + CSNK1A1.
103056622 [PCDHGC]/103064389 [PCDHGB] inhibits CTNNB1.
PPP1R1B inhibits PPP1CC/PPP1CA/PPP1CB.
CDH2 group binds CTNNB1, JUP and CTNND1/CTNND2.
CDH2 group activates EGFR, FGFR1, MET, FLT4/KDR, IGF1R and PDGFRA/PDGFRB.
CTNND1/CTNND2 activates ARHGAP35.
ARHGAP35 inhibits RHOA/103048136 [RHOA].
JUP binds 103059606 [CTNNA].
103059606 [CTNNA] binds LIMD1/WTIP, ACTB/ACTG1 and AFDN group (AFDN, LIMA1, TJP1, VCL, ACTN1, ACTN4, 103063837 [AF6], 103060154 [LIMA1]).
103059606 [CTNNA] activates the complex of WWC1 + 103067236 [NF2].
LIMD1/WTIP indirectly activates the complex of TEAD1/TEAD2/TEAD3 + YAP1/WWTR1.
LIMD1/WTIP inhibits the complex of LATS1/LATS2 + MOB1B.
The complex of LATS1/LATS2 + MOB1B inhibits the complex of TEAD1/TEAD2/TEAD3 + YAP1/WWTR1 by phosphorylation.
AFDN group binds ACTB/ACTG1.
CTNNB1 binds 103059606 [CTNNA].
WWC1 activates the complex of LATS1/LATS2 + MOB1B.
103067236 [NF2] activates the complex of SAV1 + STK3.
The complex of SAV1 + STK3 activates LATS1/LATS2 by phosphorylation.
PCDH7 group (PCDH7, PCDH20, PCDH1, PCDH9, PCDH11X) inhibits PPP1CC/PPP1CA/PPP1CB and CTNNB1.
PCDH10 group (PCDH10, PCDH17, PCDH8, PCDH19, PCDH18, 103056398 [PCDH12_17_18]) indirectly activates the complex of GSK3B + APC/APC2 + CSNK1A1.
PCDH10 group activates TAOK1/TAOK2/TAOK3.
PCDH10 group binds CDH2/CDH11.
TAOK1/TAOK2/TAOK3 activates MAP2K3 by phosphorylation.
MAP2K3 activates MAPK14 group (MAPK14, MAPK13, MAPK12, MAPK11) by phosphorylation.
MAPK14 group activates the complex of CDH2 + PCDH10 group + TAOK1/TAOK2/TAOK3.
EGFR indirectly activates RRAS2 group (RRAS2, RRAS, MRAS, HRAS, KRAS, NRAS, 103056809 [KRAS]).
RRAS2 group activates RAF1.
RAF1 activates MAP2K1/MAP2K2 by phosphorylation.
MAP2K1/MAP2K2 activates MAPK1/MAPK3 by phosphorylation.
PCDH10 group binds CDH2 and the complex of WASF1 + ABI2 + BRK1 + NCKAP1L/NCKAP1 + CYFIP2/CYFIP1.
The complex of WASF1 + ABI2 + BRK1 + NCKAP1L/NCKAP1 + CYFIP2/CYFIP1 activates ARPC5 group.
ACTB/ACTG1 indirectly activates CDH2 and GABRR1 group (GABRR1, GABRR3, GABRA2, GABRA4, GABRA1, GABRB3, GABRB2, GABRB1, GABRD, GABRG1, GABRG3, GABRG2, GABRP, 103050111 [GABRR], 103051233 [GABRA], 103054689 [GABRA], 103051232 [GABRQ]).
PCDH10 group binds GABRR1 group.
PKP1 inhibits the complex of YWHAZ group (YWHAZ, YWHAB, YWHAQ, YWHAE, YWHAG, 103065741 [YWHAG_H]) + YAP1/WWTR1.
PKP2 indirectly activates YAP1/WWTR1.
PCDH15 binds CDH23.
CDH23 binds USH1C/USH1G.
USH1C/USH1G binds MYO1H group (MYO1H, MYO1B, MYO1E, MYO1F, MYO1C, MYO1D, MYO7A, 103048981 [MYO1], 103058241 [MYO1], 103066265 [MYO1], 103059690 [MYO7A]).
CDH23 binds PCDH15.
PCDH15 binds the complex of LHFPL3 group (LHFPL3, LHFPL5, LHFPL6, LHFPL4, LHFPL2, 103064666 [LHFPL]) + TMIE + TMC1 group (TMC1, TMC7, TMC3, TMC5, TMC4, TMC6, TMC2) + CIB2.
WNT16 group activates the complex of LRP6/LRP5 + FZD9 group.
The complex of LRP6/LRP5 + FZD9 group indirectly activates CTNNB1.
CTNNB1 activates the complex of LEF1 group + EP300/CREBBP.
DSG2/103054506 [DSG4] binds the complex of PKP3/PKP1/PKP2 + DSP + JUP.
DSG2/103054506 [DSG4] indirectly activates GJA1 and SCN3B group (SCN3B, SCN1B, SCN2B, SCN4B).
The complex of PKP3/PKP1/PKP2 + DSP + JUP binds DES group (DES, VIM, 103062493 [KRT1], 103062735 [KRT1], 103063805 [KRT1], 103050098 [KRT2], 103050672 [KRT2], 103051061 [KRT2], 103067556 [KRT2]).
JUP inhibits CTNNB1.
DCHS1/DCHS2 binds FAT4/103057105 [FAT4].
FAT4/103057105 [FAT4] binds AMOTL2/AMOTL1, the complex of MPDZ + PALS1 and ATN1/RERE.
CELSR3/CELSR2 binds the complex of CELSR3/CELSR2 + VANGL1/VANGL2.
FAT3/FAT1/FAT2 binds ATN1/RERE, ABI2 group (ABI2, NCKAP1L, NCKAP1, CYFIP2, CYFIP1, BRK1, WASF1) and EVL/ENAH/VASP.
VANGL1/VANGL2 activates PRICKLE4 group (PRICKLE4, PRICKLE2, PRICKLE3, PRICKLE1).
WNT5B/WNT5A/WNT11 activates the complex of CELSR3/CELSR2 + FZD9 group.
The complex of CELSR3/CELSR2 + FZD9 group activates the complex of DVL3/DVL2/DVL1 + ANKRD6.
The complex of DVL3/DVL2/DVL1 + ANKRD6 activates DAAM1.
The complex of DVL3/DVL2/DVL1 + ANKRD6 indirectly activates RAC1/RAC2/RAC3.
DAAM1 dissociates from RHOA/103048136 [RHOA].
RHOA/103048136 [RHOA] indirectly activates MAPK10/MAPK9/103060996 [JNK].
RAC1/RAC2/RAC3 indirectly activates MAPK10/MAPK9/103060996 [JNK].

Genes
WNT2B (103048288): protein Wnt-2b [K00182]
WNT3A (103053390): protein Wnt-3a [K00312]
WNT3 (103061872): proto-oncogene Wnt-3 [K00312]
WNT4 (103054356): protein Wnt-4 isoform X1 [K00408]
WNT5B (103052931): protein Wnt-5b [K00444]
WNT5A (103063567): protein Wnt-5a isoform X1 [K00444]
WNT6 (103054454): protein Wnt-6 [K00445]
WNT7A (103052813): protein Wnt-7a [K00572]
WNT7B (103059073): protein Wnt-7b [K00572]
WNT8B (103048991): protein Wnt-8b [K00714]
WNT8A (103048995): protein Wnt-8a [K00714]
WNT9A (103050902): protein Wnt-9a [K01064]
WNT9B (103063074): protein Wnt-9b [K01064]
WNT10B (103052824): protein Wnt-10b [K01357]
WNT10A (103054693): protein Wnt-10a [K01357]
WNT11 (103063684): protein Wnt-11-like [K01384]
WNT16 (103065188): protein Wnt-16 [K01558]
APC (103062549): adenomatous polyposis coli protein isoform X2 [K02085]
APC2 (103068257): adenomatous polyposis coli protein 2 [K02085]
CTNNB1 (103061673): catenin beta 1 [K02105]
AXIN1 (103053070): axin 1 [K02157]
FZD2 (103053287): frizzled-2 [K02235]
FZD3 (103054828): frizzled-3 [K02329]
DVL3 (103051186): segment polarity protein dishevelled homolog DVL-3 [K02353]
DVL2 (103060252): LOW QUALITY PROTEIN: segment polarity protein dishevelled homolog DVL-2 [K02353]
DVL1 (103061389): segment polarity protein dishevelled homolog DVL-1-like [K02353]
FZD4 (103050723): frizzled-4 [K02354]
FZD8 (103058987): frizzled-8 [K02375]
FZD5 (103059991): frizzled-5 [K02375]
FZD6 (103065310): frizzled-6 [K02376]
FZD1 (103057891): frizzled-1 [K02432]
FZD7 (103060600): frizzled-7 [K02432]
NFKB1 (103049819): nuclear factor NF-kappa-B p105 subunit [K02580]
TCF7 (103067042): transcription factor 7 [K02620]
HRAS (103065743): GTPase HRas [K02833]
FZD9 (103052366): frizzled-9 [K02842]
FZD10 (103057813): frizzled-10 [K02842]
LRP6 (103049502): low-density lipoprotein receptor-related protein 6 isoform X1 [K03068]
LRP5 (103067530): low-density lipoprotein receptor-related protein 5 isoform X1 [K03068]
GSK3B (103066659): glycogen synthase kinase-3 beta isoform X1 [K03083; EC 2.7.11.26]
WNT1 (103053050): proto-oncogene Wnt-1 [K03209]
EGFR (103050691): epidermal growth factor receptor isoform X1 [K04361; EC 2.7.10.1]
FGFR1 (103066603): fibroblast growth factor receptor 1 isoform X4 [K04362; EC 2.7.10.1]
PDGFRA (103067713): platelet-derived growth factor receptor alpha [K04363; EC 2.7.10.1]
RAF1 (103054563): RAF proto-oncogene serine/threonine-protein kinase isoform X1 [K04366; EC 2.7.11.1]
MAP2K1 (103051071): dual specificity mitogen-activated protein kinase kinase 1 [K04368; EC 2.7.12.2]
MAP2K2 (103067786): dual specificity mitogen-activated protein kinase kinase 2 isoform X1 [K04369; EC 2.7.12.2]
MAPK1 (103052178): mitogen-activated protein kinase 1 [K04371; EC 2.7.11.24]
MAPK3 (103059169): mitogen-activated protein kinase 1 [K04371; EC 2.7.11.24]
AXIN2 (103049867): axin-2 [K04385]
RAC1 (103055010): ras-related C3 botulinum toxin substrate 1 [K04392]
CDC42 (103053939): cell division control protein 42 homolog isoform X1 [K04393]
STK3 (103064033): serine/threonine kinase 3 [K04412]
TAOK1 (103054899): serine/threonine-protein kinase TAO1 [K04429; EC 2.7.11.1]
TAOK2 (103062769): serine/threonine-protein kinase TAO2 isoform X2 [K04429; EC 2.7.11.1]
TAOK3 (103063257): serine/threonine-protein kinase TAO3 isoform X1 [K04429; EC 2.7.11.1]
MAP2K3 (103065723): dual specificity mitogen-activated protein kinase kinase 3 [K04432; EC 2.7.12.2]
MAPK10 (103049456): mitogen-activated protein kinase 10 isoform X1 [K04440; EC 2.7.11.24]
MAPK9 (103059296): mitogen-activated protein kinase 9 isoform X1 [K04440; EC 2.7.11.24]
103060996: mitogen-activated protein kinase 8 [K04440; EC 2.7.11.24]
MAPK14 (103053438): mitogen-activated protein kinase 14 isoform X1 [K04441; EC 2.7.11.24]
MAPK13 (103053997): mitogen-activated protein kinase 13 [K04441; EC 2.7.11.24]
MAPK12 (103063187): mitogen-activated protein kinase 12 isoform X1 [K04441; EC 2.7.11.24]
MAPK11 (103063888): mitogen-activated protein kinase 11 isoform X1 [K04441; EC 2.7.11.24]
CHUK (103061898): inhibitor of nuclear factor kappa-B kinase subunit alpha [K04467; EC 2.7.11.10]
TCF7L1 (103066724): transcription factor 7-like 1 [K04490]
TCF7L2 (103067231): transcription factor 7-like 2 [K04491]
LEF1 (103064656): lymphoid enhancer-binding factor 1 [K04492]
EP300 (103059972): histone acetyltransferase p300 [K04498; EC 2.3.1.48]
CREBBP (103064490): CREB-binding protein [K04498; EC 2.3.1.48]
PSEN1 (103054489): presenilin 1 [K04505; EC 3.4.23.-]
VANGL1 (103050477): vang-like [K04510]
VANGL2 (103051227): vang-like [K04510]
PRICKLE4 (103050729): prickle [K04511]
PRICKLE2 (103052080): prickle [K04511]
PRICKLE3 (103060125): prickle [K04511]
PRICKLE2 (103061834): prickle [K04511]
PRICKLE1 (103062557): prickle [K04511]
DAAM1 (103064550): disheveled-associated activator of morphogenesis 1 [K04512]
103048136: transforming protein RhoA-like [K04513]
RHOA (103049329): transforming protein RhoA [K04513]
ROCK1 (103059736): rho-associated protein kinase 1 [K04514; EC 2.7.11.39]
PSEN2 (103051424): presenilin 2 [K04522; EC 3.4.23.-]
CELSR2 (103056242): cadherin EGF LAG seven-pass G-type receptor 2 [K04601]
CELSR3 (103055583): cadherin EGF LAG seven-pass G-type receptor 3 [K04602]
NFKBIA (103057929): NF-kappa-B inhibitor alpha [K04734]
RELA (103050942): transcription factor p65 [K04735]
SCN1B (103060303): sodium channel subunit beta-1 [K04845]
SCN2B (103063712): sodium channel subunit beta-2 [K04846]
SCN3B (103067043): sodium channel subunit beta-3 [K04847]
SCN4B (103063487): sodium channel subunit beta-4 [K04848]
IGF1R (103049336): insulin-like growth factor 1 receptor [K05087; EC 2.7.10.1]
PDGFRB (103051588): platelet-derived growth factor receptor beta [K05089; EC 2.7.10.1]
FLT4 (103068185): vascular endothelial growth factor receptor 3-like [K05097; EC 2.7.10.1]
KDR (103063796): kinase insert domain protein receptor [K05098; EC 2.7.10.1]
MET (103067929): hepatocyte growth factor receptor isoform X2 [K05099; EC 2.7.10.1]
RYK (103050733): tyrosine-protein kinase RYK isoform X1 [K05128; EC 2.7.10.1]
GABRA2 (103050690): gamma-aminobutyric acid receptor subunit alpha-2 [K05175]
103051233: gamma-aminobutyric acid receptor subunit alpha-3-like [K05175]
103054689: gamma-aminobutyric acid receptor subunit alpha-5-like [K05175]
GABRA4 (103061619): gamma-aminobutyric acid receptor subunit alpha-4-like [K05175]
GABRA1 (103066754): LOW QUALITY PROTEIN: gamma-aminobutyric acid receptor subunit alpha-1 [K05175]
GABRB3 (103058594): gamma-aminobutyric acid receptor subunit beta-3 [K05181]
GABRB2 (103064759): gamma-aminobutyric acid receptor subunit beta-2 isoform X1 [K05181]
GABRB1 (103066958): gamma-aminobutyric acid receptor subunit beta-1 [K05181]
GABRD (103060032): LOW QUALITY PROTEIN: gamma-aminobutyric acid receptor subunit delta [K05184]
GABRG1 (103051087): gamma-aminobutyric acid receptor subunit gamma-1 [K05186]
GABRG3 (103062981): gamma-aminobutyric acid receptor subunit gamma-3-like [K05186]
GABRG2 (103066527): gamma-aminobutyric acid receptor subunit gamma-2 [K05186]
GABRP (103053573): gamma-aminobutyric acid receptor subunit pi [K05189]
GABRR1 (103049868): gamma-aminobutyric acid receptor subunit rho-1 isoform X1 [K05190]
103050111: gamma-aminobutyric acid receptor subunit rho-2 [K05190]
GABRR3 (103056492): gamma-aminobutyric acid receptor subunit rho-3 [K05190]
103051232: gamma-aminobutyric acid receptor subunit beta-4-like [K05192]
ATN1 (103067127): atrophin-1 (dentatorubral-pallidoluysian atrophy protein) [K05626]
RERE (103054847): arginine-glutamic acid dipeptide repeats protein [K05628]
CDH1 (103048275): cadherin-1 [K05689]
CTNND1 (103050294): catenin (cadherin-associated protein), delta 1 [K05690]
103059606: catenin alpha-2-like [K05691]
ACTB (103050159): actin-like protein 8 [K05692]
ACTG1 (103063147): actin, cytoplasmic 2 [K05692]
ACTN1 (103053907): actinin alpha 1/4 [K05699]
ACTN4 (103054269): actinin alpha 1/4 [K05699]
VCL (103065712): vinculin [K05700]
TJP1 (103065791): tight junction protein 1 [K05701]
AFDN (103056666): afadin [K05702]
103063837: afadin [K05702]
PTK2 (103060776): focal adhesion kinase 1 isoform X1 [K05725; EC 2.7.10.2]
VAV2 (103049334): guanine nucleotide exchange factor VAV [K05730]
VAV1 (103066764): guanine nucleotide exchange factor VAV [K05730]
ARHGAP35 (103053947): glucocorticoid receptor DNA-binding factor 1 [K05732]
ENAH (103061600): enabled [K05746]
CYFIP2 (103047989): cytoplasmic FMR1 interacting protein [K05749]
CYFIP1 (103056989): cytoplasmic FMR1 interacting protein [K05749]
NCKAP1L (103048067): NCK-associated protein 1 [K05750]
NCKAP1 (103066653): NCK-associated protein 1 [K05750]
ABI2 (103065655): abl interactor 2 [K05751]
BRK1 (103052778): chromosome 3 open reading frame 10 [K05752]
WASF1 (103066762): WAS protein family, member 1 [K05753]
ARPC5 (103063990): actin related protein 2/3 complex, subunit 5 [K05754]
ARPC5L (103067739): actin related protein 2/3 complex, subunit 5 [K05754]
ARPC3 (103048651): actin related protein 2/3 complex, subunit 3 [K05756]
ARPC1A (103049255): actin related protein 2/3 complex, subunit 1A/1B [K05757]
ARPC1B (103067085): actin related protein 2/3 complex, subunit 1A/1B [K05757]
ARPC2 (103066937): actin related protein 2/3 complex, subunit 2 [K05758]
PTK2B (103053129): protein-tyrosine kinase 2-beta isoform X1 [K05871; EC 2.7.10.2]
PALS1 (103059002): MAGUK p55 subfamily member 5 [K06091]
MPDZ (103053139): multiple PDZ domain protein [K06095]
AMOTL2 (103049181): angiomotin like [K06104]
AMOTL1 (103064713): angiomotin like [K06104]
PSENEN (103058464): presenilin enhancer 2 [K06170]
NCSTN (103049766): nicastrin [K06171]
PPP1CC (103056218): serine/threonine-protein phosphatase PP1-gamma catalytic subunit [K06269; EC 3.1.3.16]
PPP1CA (103057409): serine/threonine-protein phosphatase PP1-alpha catalytic subunit [K06269; EC 3.1.3.16]
PPP1CB (103062218): serine/threonine-protein phosphatase PP1-beta catalytic subunit [K06269; EC 3.1.3.16]
VASP (103051270): vasodilator-stimulated phosphoprotein [K06274]
CDH5 (103065693): cadherin 5, type 2, VE-cadherin [K06533]
YWHAE (103064385): 14-3-3 protein epsilon isoform X1 [K06630]
MOB1B (103059822): MOB kinase activator 1 [K06685]
103053091: disintegrin and metalloproteinase domain-containing protein 10-like [K06704; EC 3.4.24.81]
ADAM10 (103062263): disintegrin and metalloproteinase domain-containing protein 10 [K06704; EC 3.4.24.81]
CDH2 (103053865): cadherin-2 [K06736]
103048280: cadherin 3, type 1, P-cadherin [K06796]
CDH4 (103054804): cadherin 4, type 1, R-cadherin [K06797]
CDH7 (103056480): cadherin 7, type 2 [K06799]
CDH8 (103063962): cadherin 8, type 2 [K06800]
CDH10 (103062223): cadherin 10, type 2, T2-cadherin [K06802]
CDH11 (103059817): cadherin 11, type 2, OB-cadherin [K06803]
CDH12 (103053064): cadherin 12, type 2, N-cadherin 2 [K06804]
103060058: cadherin 19, type 2 [K06806]
CDH20 (103060151): cadherin 20, type 2 [K06807]
CDH13 (103060883): cadherin-13 [K06808]
CDH15 (103058242): cadherin 15, M-cadherin [K06809]
CDH17 (103048326): cadherin 17, LI cadherin [K06811]
CDH22 (103056907): cadherin 22 [K06812]
CDH23 (103057048): cadherin 23 [K06813]
IKBKB (103052688): inhibitor of nuclear factor kappa-B kinase subunit beta [K07209; EC 2.7.11.10]
IKBKG (103053675): NF-kappa-B essential modulator isoform X1 [K07210]
GJA1 (103054582): gap junction alpha-1 protein [K07372]
DSG2 (103054018): desmoglein 2 [K07597]
103054506: desmoglein 4 [K07599]
103062493: keratin, type I cytoskeletal 10-like [K07604]
103062735: keratin, type I cytoskeletal 24 [K07604]
103063805: keratin, type I cytoskeletal 19-like [K07604]
103050098: keratin, type II cytoskeletal cochleal-like isoform X1 [K07605]
103050672: keratin, type II cytoskeletal 6A-like [K07605]
103051061: keratin, type II cytoskeletal 6A-like [K07605]
103067556: keratin, type II cytoskeletal 8-like [K07605]
VIM (103067066): vimentin [K07606]
DES (103049375): desmin [K07610]
103056809: GTPase HRas-like [K07827]
KRAS (103057417): GTPase KRas isoform X2 [K07827]
NRAS (103066291): GTPase NRas [K07828]
RRAS2 (103056798): ras-related protein R-Ras2 isoform X1 [K07830]
RRAS (103060038): ras-related protein R-Ras [K07830]
MRAS (103048700): ras-related protein M-Ras isoform X1 [K07831]
RAC2 (103057074): ras-related C3 botulinum toxin substrate 2 [K07860]
RAC3 (103065986): ras-related C3 botulinum toxin substrate 3 [K07861]
LATS1 (103054867): serine/threonine-protein kinase LATS1 [K08791; EC 2.7.11.1]
LATS2 (103060797): serine/threonine-protein kinase LATS2 [K08791; EC 2.7.11.1]
CSNK1A1 (103055728): casein kinase I isoform X1 [K08957; EC 2.7.11.1]
TEAD1 (103054959): transcriptional enhancer factor [K09448]
TEAD2 (103057360): transcriptional enhancer factor [K09448]
TEAD3 (103057978): transcriptional enhancer factor [K09448]
JUP (103062300): junction plakoglobin [K10056]
103048981: unconventional myosin-Ig-like [K10356]
103058241: unconventional myosin-Ie-like [K10356]
MYO1H (103059359): unconventional myosin-Ih [K10356]
MYO1B (103061163): unconventional myosin-Ib isoform X1 [K10356]
MYO1E (103061579): unconventional myosin-Ie isoform X1 [K10356]
MYO1F (103062498): unconventional myosin-If-like [K10356]
MYO1C (103064784): unconventional myosin-Ic [K10356]
103066265: unconventional myosin-Ia-like isoform X2 [K10356]
MYO1D (103066755): unconventional myosin-Id [K10356]
MYO7A (103055621): myosin VIIa [K10359]
103059690: myosin VIIa [K10359]
DSP (103066816): desmoplakin [K10381]
PKP1 (103049943): plakophilin 1 [K10387]
PKP2 (103058934): plakophilin 2 [K12642]
ERBIN (103066405): erbb2-interacting protein [K12796]
PPP1R1B (103055737): protein phosphatase 1 regulatory subunit 1B [K15494]
YWHAZ (103048257): 14-3-3 protein zeta/delta [K16197]
YWHAB (103055521): 14-3-3 protein beta/alpha [K16197]
YWHAQ (103059524): 14-3-3 protein theta [K16197]
YWHAG (103055823): 14-3-3 protein gamma [K16198]
103065741: 14-3-3 protein gamma-like [K16198]
PCDHAC1 (103055153): protocadherin alpha-C1 [K16493]
103064389: protocadherin gamma-B5-like [K16496]
103056622: protocadherin gamma subfamily C [K16497]
PCDH7 (103053629): protocadherin delta 1 [K16498]
PCDH20 (103056876): protocadherin delta 1 [K16498]
PCDH1 (103057525): protocadherin delta 1 [K16498]
PCDH9 (103065210): protocadherin delta 1 [K16498]
PCDH11X (103067304): protocadherin delta 1 [K16498]
PCDH10 (103048466): protocadherin 12/17/18, delta 2 [K16499]
PCDH17 (103051545): protocadherin 12/17/18, delta 2 [K16499]
103056398: protocadherin 12/17/18, delta 2 [K16499]
PCDH8 (103056747): protocadherin 12/17/18, delta 2 [K16499]
PCDH19 (103060967): protocadherin 12/17/18, delta 2 [K16499, K28837]
PCDH18 (103063017): protocadherin 12/17/18, delta 2 [K16499]
PCDH15 (103061957): protocadherin-15 [K16500]
FAT3 (103052280): protocadherin Fat 1/3 [K16506]
FAT1 (103063114): protocadherin Fat 1/3 [K16506]
FAT2 (103067089): protocadherin Fat 1/3 [K16506]
DCHS1 (103059863): protocadherin-16/23 [K16507]
DCHS2 (103065302): protocadherin-16/23 [K16507]
103057105: protocadherin Fat 4 [K16669]
FAT4 (103068079): protocadherin Fat 4 [K16669]
LIMD1 (103048143): LIM domain-containing protein 1 [K16682]
WTIP (103065605): Wilms tumor protein 1-interacting protein homolog [K16682]
103067236: merlin-like isoform X1 [K16684]
WWC1 (103066038): protein KIBRA [K16685]
SAV1 (103065265): scaffold protein salvador [K16686]
YAP1 (103052613): transcriptional coactivator YAP1 [K16687]
WWTR1 (103066317): WW domain-containing transcription regulator protein 1 [K16820]
103049979: actin-related protein 2 [K17260]
ACTR2 (103056628): actin-related protein 2 [K17260]
ACTR3B (103054777): actin-related protein 3 [K18584]
ACTR3 (103056843): actin-related protein 3 [K18584]
ANKRD6 (103050997): ankyrin repeat domain-containing protein 6 isoform X2 [K21435]
USH1C (103067096): harmonin [K21877]
USH1G (103056868): Usher syndrome type-1G protein [K21878]
TMC1 (103057895): transmembrane channel-like protein [K21988]
TMC7 (103059766): transmembrane channel-like protein [K21988]
TMC3 (103060329): transmembrane channel-like protein [K21988]
TMC5 (103060902): transmembrane channel-like protein [K21988]
TMC4 (103065112): transmembrane channel-like protein [K21988]
TMC6 (103065313): transmembrane channel-like protein [K21988]
TMC2 (103066848): transmembrane channel-like protein [K21988]
LIMA1 (103050078): LIM domain and actin-binding protein 1 [K23026]
103060154: LIM domain and actin-binding protein 1 [K23026]
EVL (103058467): Ena/VASP-like protein [K23487]
CTNND2 (103068146): catenin delta-2 [K23491]
CIB2 (103067519): calcium and integrin-binding family member 2-like [K23837]
LHFPL3 (103055230): LHFPL tetraspan subfamily member protein [K23893]
LHFPL5 (103055992): LHFPL tetraspan subfamily member protein [K23893]
LHFPL6 (103058110): LHFPL tetraspan subfamily member protein [K23893]
LHFPL4 (103058693): LHFPL tetraspan subfamily member protein [K23893]
LHFPL2 (103061605): LHFPL tetraspan subfamily member protein [K23893]
103064666: LHFPL tetraspan subfamily member protein [K23893]
TMIE (112542846): transmembrane inner ear expressed protein [K23907]
PKP3 (103060955): plakophilin 3 [K28841]

This pathway is Cadherin signaling - Python bivittatus (Burmese python).
KEGG pathway pbi04519
